L-valine degradation in Paraurantiacibacter namhicola

Class: Amino-acid degradation. Proteins placed by automatic annotation (unreviewed entries).

Member: 3-hydroxyisobutyrate dehydrogenase (EC 1.1.1.31). Genes: mmsB (A6F65_01039, A0A1C7D7C5)
  3-hydroxy-2-methylpropanoate + NAD(+) = 2-methyl-3-oxopropanoate + NADH + H(+) [RHEA:17681]
